ammonia assimilation cycle I

Organism: Zea mays CML228
Source: MaizeGDB_E2P2_CML228 E2P2 pathway table (computationally predicted pathway/genome database)

Identifier: PWY-6963
Synonyms: GS/GOGAT pathway
Pathway class: Ammonia Assimilation
Sub-pathways: L-glutamine biosynthesis I; L-glutamate biosynthesis IV
Evidence in the reference record: computational

Summary (from the reference record of this pathway):
The primary nitrogen assimilation routes in photosynthetic eukaryotes and prokaryotes are nitrogen fixation, nitrate assimilation, and ammonia assimilation. Ammonia is liberated by photorespiration, protein and amino acid metabolism, and the breakdown of nitrogen transport compounds. The rate of ammonia generation during photorespiration is about 10 times the rate of nitrate assimilation. The ammonia released from photorespiration is immediately re-assimilated via the ammonia assimilation cycle. The net result of this cycle is the conversion of one molecule of ammonia to one molecule of glutamate at the expense of one ATP molecule. The pathway includes two steps catalyzed by glutamine synthetase (GS) and glutamate synthase (also known as glutamine oxoglutarate aminotansferase or GOGAT), and thus is often referred to as the GS/GOGAT pathway. Two types of GOGAT are known in photosynthetic organisms - NADH-dependent, and ferredoxin-dependent. NADH-GOGAT is found in the nucleus of vascular plants, fungi, and diatoms. The ferredoxin-dependent enzyme is only found in Cyanobacteria and photosynthetic eukaryotes (see ammonia assimilation cycle II). An NADPH-dependent version of GOGAT is found in non-photosynthetic bacteria and archaea (see ammonia assimilation cycle III).

Reactions in order:
[L-glutamine biosynthesis I]
1. ammonium + L-glutamate + ATP => H+ + L-glutamine + ADP + phosphate (EC 6.3.1.2; GLUTAMINESYN-RXN)
   enzyme: glutamine synthetase, encoded by Zm00022ab009100, Zm00022ab047290, Zm00022ab055480, Zm00022ab164220, Zm00022ab192740, Zm00022ab257920, Zm00022ab296080, Zm00022ab326240, Zm00022ab405170, Zm00022ab439280
[L-glutamate biosynthesis IV]
2. L-glutamine + 2-oxoglutarate + NADH + H+ => 2 L-glutamate + NAD+ (EC 1.4.1.14; GLUTAMATE-SYNTHASE-NADH-RXN)
   enzyme: glutamate synthase (NADH), encoded by Zm00022ab016330, Zm00022ab018590, Zm00022ab137920, Zm00022ab144960, Zm00022ab158090, Zm00022ab167690, Zm00022ab181790, Zm00022ab229070, Zm00022ab300300, Zm00022ab300310, Zm00022ab300320, Zm00022ab366660

Genes (22): Zm00022ab009100, Zm00022ab047290, Zm00022ab055480, Zm00022ab164220, Zm00022ab192740, Zm00022ab257920, Zm00022ab296080, Zm00022ab326240, Zm00022ab405170, Zm00022ab439280, Zm00022ab016330, Zm00022ab018590, Zm00022ab137920, Zm00022ab144960, Zm00022ab158090, Zm00022ab167690, Zm00022ab181790, Zm00022ab229070, Zm00022ab300300, Zm00022ab300310, Zm00022ab300320, Zm00022ab366660
